Dimethylallyl diphosphate biosynthesis in Alcanivorax nanhaiticus

Class: Isoprenoid biosynthesis. Proteins placed by automatic annotation (unreviewed entries).

Sub-pathway: dimethylallyl diphosphate from (2E)-4-hydroxy-3-methylbutenyl diphosphate
Step 1 of 1: 4-hydroxy-3-methylbut-2-enyl diphosphate reductase (EC 1.17.7.4). Genes: ispH (Y5S_03116, A0A095TMP5)
  dimethylallyl diphosphate + 2 oxidized [2Fe-2S]-[ferredoxin] + H2O = (2E)-4-hydroxy-3-methylbut-2-enyl diphosphate + 2 reduced [2Fe-2S]-[ferredoxin] + 2 H(+) [RHEA:24825]
  isopentenyl diphosphate + 2 oxidized [2Fe-2S]-[ferredoxin] + H2O = (2E)-4-hydroxy-3-methylbut-2-enyl diphosphate + 2 reduced [2Fe-2S]-[ferredoxin] + 2 H(+) [RHEA:24488]
